# Tryptophan metabolism - Tetrahymena thermophila
KEGG pathway tet00380
Organism: Tetrahymena thermophila (Eukaryotes > Protists > Alveolates > Ciliates)
Projected from a reference pathway through KEGG orthologs, so not all of it need apply to this organism.
Class: Metabolism > Amino acid metabolism

Reactions:
- L-Tryptophan => L-Formylkynurenine. L-Tryptophan + Oxygen <=> L-Formylkynurenine (R00678, EC 1.13.11.52). Catalysed by indoleamine 2,3-dioxygenase: TTHERM_00035520, TTHERM_00035530.
- 5-Hydroxy-L-tryptophan => Serotonin. 5-Hydroxy-L-tryptophan <=> Serotonin + CO2 (R02701, EC 4.1.1.28). Catalysed by aromatic-L-amino-acid/L-tryptophan decarboxylase: TTHERM_00929550.
- L-Tryptophan => Tryptamine. L-Tryptophan <=> Tryptamine + CO2 (R00685, EC 4.1.1.105, 4.1.1.28). Catalysed by aromatic-L-amino-acid/L-tryptophan decarboxylase: TTHERM_00929550.
- 3-Hydroxyanthranilate => Cinnavalininate. 2 3-Hydroxyanthranilate + 4 Oxygen <=> Cinnavalininate + 2 Superoxide + 2 Hydrogen peroxide + 2 H+ (R02670, EC 1.11.1.6). Catalysed by catalase: TTHERM_01146030.
- Indole-3-acetaldehyde => Indole-3-acetate. Indole-3-acetaldehyde + NAD+ + H2O <=> Indole-3-acetate + NADH + H+ (R02678, EC 1.2.1.3). Catalysed by aldehyde dehydrogenase (NAD+): TTHERM_00405530, TTHERM_00530250, TTHERM_00729250; aldehyde dehydrogenase family 7 member A1: TTHERM_00678220.
- L-Kynurenine => 4-(2-Aminophenyl)-2,4-dioxobutanoate. L-Kynurenine + 2-Oxoglutarate <=> 4-(2-Aminophenyl)-2,4-dioxobutanoate + L-Glutamate (R01956, EC 2.6.1.7). Catalysed by kynurenine---oxoglutarate transaminase / cysteine-S-conjugate beta-lyase / glutamine---phenylpyruvate transaminase: TTHERM_00140940.
- 3-Hydroxy-L-kynurenine => 4-(2-Amino-3-hydroxyphenyl)-2,4-dioxobutanoate. 3-Hydroxy-L-kynurenine + 2-Oxoglutarate <=> 4-(2-Amino-3-hydroxyphenyl)-2,4-dioxobutanoate + L-Glutamate (R04171, EC 2.6.1.7). Catalysed by kynurenine---oxoglutarate transaminase / cysteine-S-conjugate beta-lyase / glutamine---phenylpyruvate transaminase: TTHERM_00140940.
- 3-Hydroxykynurenamine => 4,8-Dihydroxyquinoline. 3-Hydroxykynurenamine + Oxygen <=> 4,8-Dihydroxyquinoline + Ammonia + Hydrogen peroxide (R04907, EC 1.4.3.4). Catalysed by monoamine oxidase: TTHERM_00840170.
- 2-Oxoadipate => Glutaryl-CoA. 2-Oxoadipate + CoA + NAD+ <=> Glutaryl-CoA + CO2 + NADH + H+ (R01933, EC 1.2.1.-). Catalysed by dihydrolipoyl dehydrogenase: TTHERM_00043870; 2-oxoglutarate dehydrogenase E2 component (dihydrolipoamide succinyltransferase): TTHERM_00105450; 2-oxoadipate dehydrogenase E1 component: TTHERM_00954380.
- Glutaryl-CoA => Crotonoyl-CoA. Glutaryl-CoA + Electron-transferring flavoprotein <=> Crotonoyl-CoA + Reduced electron-transferring flavoprotein + CO2 (R02488, EC 1.3.8.6). Catalysed by glutaryl-CoA dehydrogenase: TTHERM_00138150.
- Crotonoyl-CoA => (S)-3-Hydroxybutanoyl-CoA. (S)-3-Hydroxybutanoyl-CoA <=> Crotonoyl-CoA + H2O (R03026, EC 4.2.1.17). Catalysed by enoyl-CoA hydratase: TTHERM_00055990.
- Acetoacetyl-CoA => Acetyl-CoA. 2 Acetyl-CoA <=> CoA + Acetoacetyl-CoA (R00238, EC 2.3.1.9). Catalysed by acetyl-CoA C-acetyltransferase: TTHERM_000091579, TTHERM_00277470, TTHERM_00926980.
- 5-Hydroxy-L-tryptophan => 5-Hydroxy-N-formylkynurenine. 5-Hydroxy-L-tryptophan + Oxygen <=> 5-Hydroxy-N-formylkynurenine (R02702, EC 1.13.11.52). Catalysed by indoleamine 2,3-dioxygenase: TTHERM_00035520, TTHERM_00035530.
- 5-Hydroxykynurenine => 5-Hydroxykynurenamine. 5-Hydroxykynurenamine + CO2 <=> 5-Hydroxykynurenine (R04909, EC 4.1.1.28). Catalysed by aromatic-L-amino-acid/L-tryptophan decarboxylase: TTHERM_00929550.
- 5-Hydroxykynurenamine => 4,6-Dihydroxyquinoline. 5-Hydroxykynurenamine + H2O + Oxygen <=> 4,6-Dihydroxyquinoline + Ammonia + Hydrogen peroxide + H2O (R04908, EC 1.4.3.4). Catalysed by monoamine oxidase: TTHERM_00840170.
- Serotonin => 5-Hydroxyindoleacetaldehyde. Serotonin + H2O + Oxygen <=> 5-Hydroxyindoleacetaldehyde + Ammonia + Hydrogen peroxide (R02908, EC 1.4.3.4). Catalysed by monoamine oxidase: TTHERM_00840170.
- 5-Hydroxyindoleacetaldehyde => 5-Hydroxyindoleacetate. 5-Hydroxyindoleacetaldehyde + NAD+ + H2O <=> 5-Hydroxyindoleacetate + H+ + NADH (R04903, EC 1.2.1.3). Catalysed by aldehyde dehydrogenase (NAD+): TTHERM_00405530, TTHERM_00530250, TTHERM_00729250; aldehyde dehydrogenase family 7 member A1: TTHERM_00678220.
- Serotonin => Formyl-5-hydroxykynurenamine. Serotonin + Oxygen <=> Formyl-5-hydroxykynurenamine (R02909, EC 1.13.11.52). Catalysed by indoleamine 2,3-dioxygenase: TTHERM_00035520, TTHERM_00035530.
- Melatonin => Formyl-N-acetyl-5-methoxykynurenamine. Melatonin + Oxygen <=> Formyl-N-acetyl-5-methoxykynurenamine (R03628, EC 1.13.11.52). Catalysed by indoleamine 2,3-dioxygenase: TTHERM_00035520, TTHERM_00035530.
- Tryptamine => Indole-3-acetaldehyde. Tryptamine + H2O + Oxygen <=> Indole-3-acetaldehyde + Ammonia + Hydrogen peroxide (R02173, EC 1.4.3.4). Catalysed by monoamine oxidase: TTHERM_00840170.

Compounds on the reference map, across all species:
Acetyl-CoA; L-Tryptophan; Anthranilate; 2-Oxoadipate; L-Kynurenine; Indolepyruvate; Acetoacetyl-CoA; Tryptamine; Indole; Glutaryl-CoA; 3-Hydroxyanthranilate; Indole-3-acetaldehyde; 5-Hydroxy-L-tryptophan; Serotonin; Crotonoyl-CoA; Indole-3-acetate; Indole-3-ethanol; N-Acetylserotonin; 7,8-Dihydroxykynurenate; (S)-3-Hydroxybutanoyl-CoA; 7,8-Dihydro-7,8-dihydroxykynurenate; 4-(2-Aminophenyl)-2,4-dioxobutanoate; Melatonin; 4-Hydroxy-2-quinolinecarboxylic acid; 2-Aminophenol; 2-Aminophenoxazin-3-one; N-Acetylisatin; 2-Aminomuconate; N-Acetylindoxyl; Xanthurenic acid; (Indol-3-yl)acetamide; L-Formylkynurenine; 2,3-Dihydroxyindole; Indole-3-acetaldehyde oxime; 3-Indoleacetonitrile; 3-Hydroxy-L-kynurenine; (Indol-3-yl)glycolaldehyde; gamma-Oxalocrotonate; 2-Formylaminobenzaldehyde; Quinolinate; 2-Aminomuconate semialdehyde; 2-Amino-3-carboxymuconate semialdehyde; 5-Hydroxyindoleacetaldehyde; 5-Hydroxyindoleacetate; 3-Hydroxykynurenamine; 4,8-Dihydroxyquinoline; 5-Hydroxykynurenamine; 4,6-Dihydroxyquinoline; Cinnavalininate; 5-(3'-Carboxy-3'-oxopropenyl)-4,6-dihydroxypicolinate; Formyl-N-acetyl-5-methoxykynurenamine; 6-Hydroxymelatonin; 3-Methylindolepyruvate; 4-(2-Amino-3-hydroxyphenyl)-2,4-dioxobutanoate; 5-Hydroxyindolepyruvate; Formyl-5-hydroxykynurenamine; 5-Hydroxy-N-formylkynurenine; 5-Hydroxykynurenine; 4-(2-Amino-5-hydroxyphenyl)-2,4-dioxobutanoate; Formylanthranilate; 5-(2'-Formylethyl)-4,6-dihydroxypicolinate; 5-(2'-Carboxyethyl)-4,6-dihydroxypicolinate; 5-(3'-Carboxy-3'-oxopropyl)-4,6-dihydroxypicolinate; Indoxyl; 5-Methoxytryptamine; 5-Methoxyindoleacetate; 6-Hydroxykynurenate; 8-Methoxykynurenate; 3-Methoxyanthranilate; 5-Hydroxyindoleacetylglycine; 3-Methyldioxyindole; 2-Formaminobenzoylacetate; Glucobrassicin; N-Methylserotonin; N-Methyltryptamine; Skatole; Picolinic acid; Indolylmethylthiohydroximate; Indolylmethyl-desulfoglucosinolate; S-(Indolylmethylthiohydroximoyl)-L-cysteine; N-Hydroxyl-tryptamine; (R)-(Indol-3-yl)lactate; 2-Oxoindole-3-acetate; Didemethylasterriquinone D

Related pathways:
- Glycolysis / Gluconeogenesis; Phenylalanine, tyrosine and tryptophan biosynthesis; Nicotinate and nicotinamide metabolism
